UMP biosynthesis via de novo pathway in Rhodanobacter denitrificans

Class: Pyrimidine metabolism. Proteins placed by automatic annotation (unreviewed entries).

Sub-pathway: (S)-dihydroorotate from bicarbonate
Step 1 of 3: carbamoyl-phosphate synthase (glutamine-hydrolyzing) (EC 6.3.5.5); glutaminase (EC 3.5.1.2). Genes: carA (R2APBS1_1819, M4NMM7), carA (DEO45_02845, A0A368KFQ1)
  hydrogencarbonate + L-glutamine + 2 ATP + H2O = carbamoyl phosphate + L-glutamate + 2 ADP + phosphate + 2 H(+) [RHEA:18633]
  L-glutamine + H2O = L-glutamate + NH4(+) [RHEA:15889]
Step 1 of 3: carbamoyl-phosphate synthase (glutamine-hydrolyzing) (EC 6.3.5.5); carbamoyl-phosphate synthase (ammonia) (EC 6.3.4.16). Genes: carB (R2APBS1_1818, M4NDV1), carB (DEO45_02840, A0A368KHU5)
  hydrogencarbonate + L-glutamine + 2 ATP + H2O = carbamoyl phosphate + L-glutamate + 2 ADP + phosphate + 2 H(+) [RHEA:18633]
  hydrogencarbonate + NH4(+) + 2 ATP = carbamoyl phosphate + 2 ADP + phosphate + 2 H(+) [RHEA:18029]
Step 2 of 3: aspartate carbamoyltransferase (EC 2.1.3.2). Genes: pyrB (R2APBS1_0855, M4NER5), pyrB (DEO45_13560, A0A368KD43)
  carbamoyl phosphate + L-aspartate = N-carbamoyl-L-aspartate + phosphate + H(+) [RHEA:20013]
Step 3 of 3: dihydroorotase (EC 3.5.2.3). Genes: pyrC (R2APBS1_3538, M4NSY3), pyrC (DEO45_10490, A0A368KCF7)
  (S)-dihydroorotate + H2O = N-carbamoyl-L-aspartate + H(+) [RHEA:24296]

Sub-pathway: orotate from (S)-dihydroorotate (quinone route)
Step 1 of 1: dihydroorotate dehydrogenase (quinone) (EC 1.3.5.2). Genes: pyrD (R2APBS1_2418, M4NF69), pyrD (DEO45_04170, A0A368KGC2)
  (S)-dihydroorotate + a quinone = orotate + a quinol [RHEA:30187]

Sub-pathway: UMP from orotate
Step 1 of 2: orotate phosphoribosyltransferase (EC 2.4.2.10). Genes: pyrE (R2APBS1_3849, M4NTU6), pyrE (DEO45_16230, A0A368K9F7)
  orotidine 5'-phosphate + diphosphate = orotate + 5-phospho-alpha-D-ribose 1-diphosphate [RHEA:10380]
Step 2 of 2: orotidine-5'-phosphate decarboxylase (EC 4.1.1.23). Genes: pyrF (R2APBS1_0768, M4NEI5), pyrF (DEO45_13900, A0A368KB37)
  orotidine 5'-phosphate + H(+) = UMP + CO2 [RHEA:11596]
